Histidine metabolism in Lachnospiraceae nov ERR171283
Subsystem of AGORA2 Lachnospiraceae nov ERR171283, a genome-scale metabolic model of Lachnospiraceae nov ERR171283, version 2.01. It holds 11 reactions and 13 genes.
Reactions are grouped by the subsystem they have in other AGORA2 strains.

reaction | equation | compartment | EC | gene rule | PMID
ATP phosphoribosyltransferase | ATP + 5-Phospho-alpha-D-ribose 1-diphosphate -> Diphosphate + 1-(5-Phosphoribosyl)-ATP | cytoplasm | 2.4.2.17 | ERR171283.contigs.RAST.CDS.1411 or (unknown gene and ERR171283.contigs.RAST.CDS.1412) | -
phosphoribosyl-ATP pyrophosphatase | Water + 1-(5-Phosphoribosyl)-ATP -> proton + Diphosphate + 1-(5-Phosphoribosyl)-AMP | cytoplasm | 3.6.1.31 | ERR171283.contigs.RAST.CDS.1408 and ERR171283.contigs.RAST.CDS.1408 | -
phosphoribosyl-AMP cyclohydrolase | Water + 1-(5-Phosphoribosyl)-AMP -> 1-(5-Phosphoribosyl)-5-[(5-phosphoribosylamino)methylideneamino]imidazole-4-carboxamide | cytoplasm | 3.5.4.19 | ERR171283.contigs.RAST.CDS.1408 and ERR171283.contigs.RAST.CDS.1408 | -
1-(5-phosphoribosyl)-5-[(5-phosphoribosylamino)methylideneamino)imidazole-4-carboxamide isomerase | 1-(5-Phosphoribosyl)-5-[(5-phosphoribosylamino)methylideneamino]imidazole-4-carboxamide <-> 5-[(5-phospho-1-deoxyribulos-1-ylamino)methylideneamino]-1-(5-phosphoribosyl)imidazole-4-carboxamide | cytoplasm | 5.3.1.16 | ERR171283.contigs.RAST.CDS.1408 or ERR171283.contigs.RAST.CDS.950 | -
Imidazole-glycerol-3-phosphate synthase | L-glutamine + 5-[(5-phospho-1-deoxyribulos-1-ylamino)methylideneamino]-1-(5-phosphoribosyl)imidazole-4-carboxamide -> 5-Amino-1-(5-Phospho-D-ribosyl)imidazole-4-carboxamide + D-erythro-1-(Imidazol-4-yl)glycerol 3-phosphate + L-glutamate + proton | cytoplasm | 2.4.2.- | ERR171283.contigs.RAST.CDS.3254 and ERR171283.contigs.RAST.CDS.3253 | -
imidazoleglycerol-phosphate dehydratase | D-erythro-1-(Imidazol-4-yl)glycerol 3-phosphate -> Water + 3-(Imidazol-4-yl)-2-oxopropyl phosphate | cytoplasm | 4.2.1.19 | ERR171283.contigs.RAST.CDS.1409 | -
Histidinol-phosphate aminotransferase (EC 2.6.1.9) | 2-Oxoglutarate + L-Histidinol phosphate <-> L-glutamate + 3-(Imidazol-4-yl)-2-oxopropyl phosphate | cytoplasm | 2.6.1.9 | ERR171283.contigs.RAST.CDS.2170 and unknown gene | -
histidinol-phosphatase | Water + L-Histidinol phosphate -> L-Histidinol + hydrogenphosphate | cytoplasm | 3.1.3.15 | ERR171283.contigs.RAST.CDS.1163 | -
L-histidinol:NAD+ oxidoreductase | L-Histidinol + Nicotinamide adenine dinucleotide <-> proton + L-Histidinal + Nicotinamide adenine dinucleotide - reduced | cytoplasm | - | ERR171283.contigs.RAST.CDS.1410 | -
L-histidinal:NAD+ oxidoreductase | Water + L-Histidinal + Nicotinamide adenine dinucleotide -> 2 proton + L-histidine + Nicotinamide adenine dinucleotide - reduced | cytoplasm | - | ERR171283.contigs.RAST.CDS.1410 | -
Imidazole Acetaldeyde Dehydrogenase | Water + imidazole-4-acetaldehyde + Nicotinamide adenine dinucleotide -> 2 proton + imidazol-4-ylacetate + Nicotinamide adenine dinucleotide - reduced | cytoplasm | 1.2.1.3 | ERR171283.contigs.RAST.CDS.2929 or ERR171283.contigs.RAST.CDS.891 or ERR171283.contigs.RAST.CDS.1941 | -